Organism: Varanus komodoensis. Proteins placed by automatic annotation (unreviewed entries).

Sub-pathway: CTP from cytidine
Step 1 of 3: uridine/cytidine kinase (EC 2.7.1.48). Genes: UCKL1 (A0A8D2ITU1)
  uridine + ATP = UMP + ADP + H(+) [RHEA:16825]
  cytidine + ATP = CMP + ADP + H(+) [RHEA:24674]
Step 1 of 3: uridine/cytidine kinase (EC 2.7.1.48). Genes: ENSVKKG00000004931.1 (A0A8D2IWE5), ENSVKKG00000005228.1 (A0A8D2J007), ENSVKKG00000013788.1 (A0A8D2Q5L2)
  cytidine + ATP = CMP + ADP + H(+) [RHEA:24674]
  uridine + ATP = UMP + ADP + H(+) [RHEA:16825]

Pathway: CTP biosynthesis via salvage pathway (pyrimidine metabolism) in Varanus komodoensis.
